Organism: Liquorilactobacillus aquaticus DSM 21051. Proteins placed by automatic annotation (unreviewed entries).

Sub-pathway: (4-hydroxyphenyl)pyruvate from prephenate (NAD(+) route)
Step 1 of 1: prephenate dehydrogenase (EC 1.3.1.12). Genes: FC19_GL000283 (A0A0R2CXT7)
  prephenate + NAD(+) = 3-(4-hydroxyphenyl)pyruvate + CO2 + NADH [RHEA:13869]

Pathway: L-tyrosine biosynthesis (amino-acid biosynthesis) in Liquorilactobacillus aquaticus DSM 21051.
